Heme O biosynthesis in Streptomyces kanamyceticus

Class: Porphyrin-containing compound metabolism. Proteins placed by automatic annotation (unreviewed entries).

Sub-pathway: heme O from protoheme
Step 1 of 1: heme o synthase (EC 2.5.1.141). Genes: ctaB (CP970_33285, A0A5J6GJ71)
  heme b + (2E,6E)-farnesyl diphosphate + H2O = Fe(II)-heme o + diphosphate [RHEA:28070]
